Gut microbiome atlas model msp_0298: Pyruvate metabolism
Organism: unclassified Christensenellaceae-Catabacteriaceae (metagenomic species pangenome msp_0298)
6 reactions.
The model file names no subsystems; reactions are grouped by the subsystem or pathway that their identifiers have in BiGG, VMH, KEGG or MetaCyc, so a group may be only a fragment of its pathway.

1. ATP:pyruvate,orthophosphate phosphotransferase, EC 2.7.9.1
   PPi + AMP + Phosphoenolpyruvate -> ATP + Phosphate + Pyruvate + H+  (cytosol)

2. (S)-Malate:NADP+ oxidoreductase(oxaloacetate-decarboxylating), EC 1.1.1.38, 1.1.1.39, 1.1.1.40, 4.1.1.3
   NAD + L-Malate <-> NADH + CO2 + Pyruvate  (cytosol)

3. (S)-Malate:NADP+ oxidoreductase(oxaloacetate-decarboxylating), EC 1.1.1.38, 1.1.1.39, 1.1.1.40, 4.1.1.3
   NADP + L-Malate <-> NADPH + CO2 + Pyruvate  (cytosol)

4. Oxaloacetate carboxy-lyase, EC 4.1.1.3
   Oxaloacetate + H+ -> CO2 + Pyruvate  (cytosol)

5. S-(2-Hydroxyacyl)glutathione hydrolase, EC 3.1.2.6
   H2O + (R)-S-Lactoylglutathione -> GSH + H+ + D-Lactate  (cytosol)

6. NTP:pyruvate O2-phosphotransferase, EC 2.7.1.40
   Phosphoenolpyruvate + NDP -> Pyruvate + NTP  (cytosol)